L-tryptophan biosynthesis in Sediminihaliea albiluteola

Class: Amino-acid biosynthesis. Proteins placed by automatic annotation (unreviewed entries).

Sub-pathway: L-tryptophan from chorismate
Step 1 of 5: anthranilate synthase (EC 4.1.3.27). Genes: trpE (H2508_13245, A0A7W2YL60)
  chorismate + L-glutamine = anthranilate + pyruvate + L-glutamate + H(+) [RHEA:21732]
Step 2 of 5: anthranilate phosphoribosyltransferase (EC 2.4.2.18). Genes: trpD (H2508_13255, A0A7W2YKE0)
  N-(5-phospho-beta-D-ribosyl)anthranilate + diphosphate = 5-phospho-alpha-D-ribose 1-diphosphate + anthranilate [RHEA:11768]
Step 3 of 5: phosphoribosylanthranilate isomerase (EC 5.3.1.24). Genes: trpF (H2508_02810, A0A7W2YIX6)
  N-(5-phospho-beta-D-ribosyl)anthranilate = 1-(2-carboxyphenylamino)-1-deoxy-D-ribulose 5-phosphate [RHEA:21540]
Step 4 of 5: indole-3-glycerol-phosphate synthase (EC 4.1.1.48). Genes: trpC (H2508_13260, A0A7W2YJZ1)
  1-(2-carboxyphenylamino)-1-deoxy-D-ribulose 5-phosphate + H(+) = (1S,2R)-1-C-(indol-3-yl)glycerol 3-phosphate + CO2 + H2O [RHEA:23476]
Step 5 of 5: tryptophan synthase (EC 4.2.1.20). Genes: trpA (H2508_02820, A0A7W2YI15), trpB (H2508_02815, A0A7W2YIG2)
  (1S,2R)-1-C-(indol-3-yl)glycerol 3-phosphate + L-serine = D-glyceraldehyde 3-phosphate + L-tryptophan + H2O [RHEA:10532]
